UMP biosynthesis via de novo pathway in Limimaricola soesokkakensis

Class: Pyrimidine metabolism. Proteins placed by automatic annotation (unreviewed entries).

Sub-pathway: (S)-dihydroorotate from bicarbonate
Step 1 of 3: carbamoyl-phosphate synthase (glutamine-hydrolyzing) (EC 6.3.5.5); glutaminase (EC 3.5.1.2). Genes: carA (CLV79_103185, A0A1X6YB33)
  hydrogencarbonate + L-glutamine + 2 ATP + H2O = carbamoyl phosphate + L-glutamate + 2 ADP + phosphate + 2 H(+) [RHEA:18633]
  L-glutamine + H2O = L-glutamate + NH4(+) [RHEA:15889]
Step 1 of 3: carbamoyl-phosphate synthase (glutamine-hydrolyzing) (EC 6.3.5.5); carbamoyl-phosphate synthase (ammonia) (EC 6.3.4.16). Genes: carB (CLV79_102104, A0A1X6YX74)
  hydrogencarbonate + L-glutamine + 2 ATP + H2O = carbamoyl phosphate + L-glutamate + 2 ADP + phosphate + 2 H(+) [RHEA:18633]
  hydrogencarbonate + NH4(+) + 2 ATP = carbamoyl phosphate + 2 ADP + phosphate + 2 H(+) [RHEA:18029]
Step 2 of 3: aspartate carbamoyltransferase (EC 2.1.3.2). Genes: pyrB (CLV79_10485, A0A1X6Z813)
  carbamoyl phosphate + L-aspartate = N-carbamoyl-L-aspartate + phosphate + H(+) [RHEA:20013]
Step 3 of 3: dihydroorotase (EC 3.5.2.3). Genes: pyrC (CLV79_102234, A0A1X6YWI9)
  (S)-dihydroorotate + H2O = N-carbamoyl-L-aspartate + H(+) [RHEA:24296]

Sub-pathway: orotate from (S)-dihydroorotate (quinone route)
Step 1 of 1: dihydroorotate dehydrogenase (quinone) (EC 1.3.5.2). Genes: CLV79_102174 (A0A1X6YWD7)
  (S)-dihydroorotate + a quinone = orotate + a quinol [RHEA:30187]

Sub-pathway: UMP from orotate
Step 1 of 2: orotate phosphoribosyltransferase (EC 2.4.2.10). Genes: pyrE (CLV79_102233, A0A1X6YX05)
  orotidine 5'-phosphate + diphosphate = orotate + 5-phospho-alpha-D-ribose 1-diphosphate [RHEA:10380]
Step 2 of 2: orotidine-5'-phosphate decarboxylase (EC 4.1.1.23). Genes: pyrF (CLV79_1015, A0A1X6YS65)
  orotidine 5'-phosphate + H(+) = UMP + CO2 [RHEA:11596]
